Fatty acid biosynthesis in uncultured Gardnerella sp.
Subsystem of 293424.6 (emmamglass/bacterialvaginosis_interactions), a genome-scale metabolic model of uncultured Gardnerella sp.. It holds 33 reactions and 5 genes.
The model file names no subsystems; reactions are grouped by the subsystem or pathway that their identifiers have in BiGG, VMH, KEGG or MetaCyc, so a group may be only a fragment of its pathway.
Gene identifiers with a prefix, such as gva:HMPREF0424_0949, appear to be sequence matches in KEGG and can belong to other species.

reaction | equation | compartment | EC | gene rule | PMID
rxn37337_c: Acyl-Coenzyme A Ligase | Palmitate + ATP + CoA -> Palmitoyl-CoA + PPi + AMP + H+ | cytosol | 6.2.1.3 | gva:HMPREF0424_0949 or gvg:HMPREF0421_20952 or gva:HMPREF0424_0812 | -
rxn38489_c: 3-Oxo-Dodecanoyl-[Acyl-Carrier Protein] Reductase | D-3-Hydroxydodecanoyl-[acp] + NADP <-> 3-oxododecanoyl-acp + NADPH | cytosol | 1.1.1.100, 2.3.1.85, 2.3.1.86 | gva:HMPREF0424_1197 | -
rxn38487_c: 3-oxo-dodecanoyl-[acyl-carrier protein] synthase | Decanoyl-ACP + Malonyl-acyl-carrierprotein- <-> CO2 + 3-oxododecanoyl-acp + ACP | cytosol | 2.3.1.179, 2.3.1.180, 2.3.1.41 | gva:HMPREF0424_1197 | -
rxn31276_c: 3-oxoacyl-[acyl-carrier-protein] synthase | Myristoyl-ACP + Malonyl-acyl-carrierprotein- <-> 3-oxohexadecanoyl-acp + ACP + CO2 | cytosol | 2.3.1.179, 2.3.1.180, 2.3.1.41 | gva:HMPREF0424_1197 | -
rxn31257_c: (3R)-3-Hydroxypalmitoyl-[acyl-carrier-protein]:NADP+ oxidoreductase | R-3-hydroxypalmitoyl-acyl-carrierprotein- + NADP + 2 H+ <-> NADPH + 3-oxohexadecanoyl-acp | cytosol | 1.1.1.100, 2.3.1.85, 2.3.1.86 | gva:HMPREF0424_1197 | -
rxn37965_c: Acetoacetyl-[Acyl-Carrier Protein] Synthase | Acetyl-ACP + Malonyl-acyl-carrierprotein- <-> Acetoacetyl-ACP + CO2 + ACP | cytosol | 2.3.1.179, 2.3.1.180, 2.3.1.41 | gva:HMPREF0424_1197 | -
rxn31254_c: (3R)-3-Hydroxybutanoyl-[acyl-carrier protein]:NADP+ oxidoreductase | (R)-3-Hydroxybutanoyl-[acyl-carrier protein] + NADP <-> NADPH + Acetoacetyl-ACP | cytosol | 1.1.1.100, 2.3.1.85, 2.3.1.86 | gva:HMPREF0424_1197 | -
rxn30096_c: 3-Oxoacyl-[Acyl-Carrier-Protein] Synthase Homolog | hexadecanoyl-acp + H+ + Malonyl-acyl-carrierprotein- <-> 3-Oxostearoyl-[acp] + CO2 + ACP | cytosol | 2.3.1.-, 2.3.1.179, 2.3.1.41 | gva:HMPREF0424_1197 | -
rxn38490_c: Beta-Ketoacyl-Acp Synthetase | Dodecanoyl-ACP + Malonyl-acyl-carrierprotein- <-> CO2 + 3-oxotetradecanoyl-acp + ACP | cytosol | 2.3.1.179, 2.3.1.180, 2.3.1.41 | gva:HMPREF0424_1197 | -
rxn38492_c: 3-Oxo-Meristoyl-[Acyl-Carrier Protein] Reductase | HMA + NADP <-> 3-oxotetradecanoyl-acp + NADPH | cytosol | 1.1.1.100, 2.3.1.85, 2.3.1.86 | gva:HMPREF0424_1197 | -
rxn30156_c: FabD | Malonyl-CoA + H+ + ACP <-> CoA + Malonyl-acyl-carrierprotein- | cytosol | 2.3.1.39, 2.3.1.85, 2.3.1.86 | gva:HMPREF0424_1197 | -
rxn38486_c: 3-oxo-decanoyl-[acyl-carrier protein] synthase | Octanoyl-ACP + Malonyl-acyl-carrierprotein- <-> 3-oxodecanoyl-acp + CO2 + ACP | cytosol | 2.3.1.179, 2.3.1.180, 2.3.1.41 | gva:HMPREF0424_1197 | -
rxn31255_c: (3R)-3-Hydroxydecanoyl-[acyl-carrier-protein]:NADP+ oxidoreductase | (R)-3-Hydroxydecanoyl-[acyl-carrier protein] + NADP <-> NADPH + H+ + 3-oxodecanoyl-acp | cytosol | 1.1.1.100, 2.3.1.85, 2.3.1.86 | gva:HMPREF0424_1197 | -
rxn31225_c: 3-oxoacyl-[acyl-carrier-protein] synthase III, beta-ketoacyl-ACP synthase III / 3-ketoacyl-acyl carrier protein synthase III (KAS III) | Acetyl-CoA + ACP <-> CoA + Acetyl-ACP | cytosol | 2.3.1.179, 2.3.1.180, 2.3.1.38 | gva:HMPREF0424_1197 | -
rxn38482_c: 3-oxo-hexanoyl-[acyl-carrier protein] synthase | Butyryl-ACP + Malonyl-acyl-carrierprotein- <-> 3-Oxohexanoyl-[acp] + CO2 + ACP | cytosol | 2.3.1.179, 2.3.1.180, 2.3.1.41 | gva:HMPREF0424_1197 | -
rxn38484_c: 3-Hydroxyhexanoyl-[Acyl-Carrier Protein] Reductase | NADP + D-3-Hydroxyhexanoyl-[acp] <-> NADPH + 3-Oxohexanoyl-[acp] | cytosol | 1.1.1.100, 2.3.1.85, 2.3.1.86 | gva:HMPREF0424_1197 | -
rxn38485_c: 3-oxo-octanoyl-[acyl-carrier protein] synthase | H+ + Hexanoyl-ACP + Malonyl-acyl-carrierprotein- <-> CO2 + 3-oxooctanoyl-acp + ACP | cytosol | 2.3.1.179, 2.3.1.180, 2.3.1.41 | gva:HMPREF0424_1197 | -
rxn31256_c: (3R)-3-Hydroxyoctanoyl-[acyl-carrier-protein]:NADP+ oxidoreductase | (R)-3-Hydroxyoctanoyl-[acyl-carrier protein] + NADP <-> 3-oxooctanoyl-acp + NADPH + H+ | cytosol | 1.1.1.100, 2.3.1.85, 2.3.1.86 | gva:HMPREF0424_1197 | -
rxn25749_c: Trans Dodec-2-Enoyl-[Acp] Reductase | Dodecanoyl-ACP + NAD <-> (2E)-Dodecenoyl-[acp] + NADH + 2 H+ | cytosol | 1.3.1.9, 2.3.1.86 | gva:HMPREF0424_1197 | -
rxn31325_c: Fatty-Acid Synthase | D-3-Hydroxydodecanoyl-[acp] <-> H2O + (2E)-Dodecenoyl-[acp] | cytosol | 2.3.1.85, 2.3.1.86, 4.2.1.58 | gva:HMPREF0424_1197 | -
rxn31272_c: 2enoyl-acp reductase (c10:0) | Decanoyl-ACP + NAD <-> (2E)-Decenoyl-[acp] + NADH + 2 H+ | cytosol | 1.3.1.9, 2.3.1.86 | gva:HMPREF0424_1197 | -
rxn31324_c: Fatty-Acid Synthase | (R)-3-Hydroxydecanoyl-[acyl-carrier protein] <-> H2O + H+ + (2E)-Decenoyl-[acp] | cytosol | 2.3.1.85, 2.3.1.86, 4.2.1.58 | gva:HMPREF0424_1197 | -
rxn31323_c: Fatty-Acid Synthase | (R)-3-Hydroxyoctanoyl-[acyl-carrier protein] <-> (2E)-Octenoyl-[acp] + H2O | cytosol | 2.3.1.85, 2.3.1.86, 4.2.1.58 | gva:HMPREF0424_1197 | -
rxn25746_c: Trans Oct-2-Enoyl-[Acp] Reductase | Octanoyl-ACP + NAD <-> NADH + H+ + (2E)-Octenoyl-[acp] | cytosol | 1.3.1.9, 2.3.1.86 | gva:HMPREF0424_1197 | -
rxn31326_c: Fatty-Acid Synthase | HMA <-> (2E)-Tetradecenoyl-[acp] + H2O | cytosol | 2.3.1.85, 2.3.1.86, 4.2.1.59 | gva:HMPREF0424_1197 | -
rxn31275_c: C-acyltransferase(decarboxylating, oxoacyl- and enoyl-reducing) | NAD + Myristoyl-ACP <-> NADH + 2 H+ + (2E)-Tetradecenoyl-[acp] | cytosol | 1.3.1.9, 2.3.1.86 | gva:HMPREF0424_1197 | -
rxn31277_c: 2enoyl-acp reductase (c16:0) | NAD + hexadecanoyl-acp <-> (2E)-Hexadecenoyl-[acp] + NADH + H+ | cytosol | 1.3.1.9, 2.3.1.86 | gva:HMPREF0424_1197 | -
rxn31327_c: Fatty-Acid Synthase | 2 H+ + R-3-hydroxypalmitoyl-acyl-carrierprotein- <-> H2O + (2E)-Hexadecenoyl-[acp] | cytosol | 2.3.1.85, 2.3.1.86, 4.2.1.61 | gva:HMPREF0424_1197 | -
rxn25745_c: Trans Hex-2-Enoyl-[Acp]-Reductase | Hexanoyl-ACP + NAD <-> (2E)-Hexenoyl-[acp] + NADH + H+ | cytosol | 1.3.1.9, 2.3.1.86 | gva:HMPREF0424_1197 | -
rxn31322_c: Fatty-Acid Synthase | D-3-Hydroxyhexanoyl-[acp] <-> H2O + (2E)-Hexenoyl-[acp] | cytosol | 2.3.1.85, 2.3.1.86, 4.2.1.58 | gva:HMPREF0424_1197 | -
rxn31253_c: 2enoyl-acp reductase (c4:0) | Butyryl-ACP + NAD <-> But-2-enoyl-[acyl-carrier protein] + NADH + 2 H+ | cytosol | 1.3.1.9, 2.3.1.86 | gva:HMPREF0424_1197 | -
rxn31321_c: Crotonoyl-[Acyl-Carrier-Protein] Hydratase | (R)-3-Hydroxybutanoyl-[acyl-carrier protein] <-> H2O + But-2-enoyl-[acyl-carrier protein] | cytosol | 4.2.1.58 | gva:HMPREF0424_1197 | -
rxn38011_c: ACCOACr | ATP + Acetyl-CoA + H2CO3 -> ADP + Phosphate + H+ + Malonyl-CoA | cytosol | 6.4.1.2 | gva:HMPREF0424_1199 | -